Virion - Flavivirus and Alphavirus - Egretta garzetta (little egret)
KEGG pathway egz03264
Organism: Egretta garzetta (little egret) (Eukaryotes > Animals > Birds > other Neoaves)
Derived from the reference map by orthology, which does not show that the pathway is active here.
Only part of this genome's gene assignments is listed here.
Class: Genetic Information Processing > Information processing in viruses

Genes
* TYRO3 (104127547): tyrosine-protein kinase receptor TYRO3 [K05116; EC 2.7.10.1]
* PHB1 (104131238): prohibitin 1 [K17080]
* MXRA8 (104133376): matrix remodeling-associated protein 8 [K24402]
